L-cysteine biosynthesis in Parageobacillus caldoxylosilyticus NBRC 107762

Class: Amino-acid biosynthesis. Proteins placed by automatic annotation (unreviewed entries).

Sub-pathway: L-cysteine from L-serine
Step 1 of 2: serine O-acetyltransferase (EC 2.3.1.30). Genes: cysE (GCA01S_043_00610, A0A023DGL4)
  L-serine + acetyl-CoA = O-acetyl-L-serine + CoA [RHEA:24560]
Step 2 of 2: cysteine synthase (EC 2.5.1.47). Genes: cysK (GCA01S_046_00100, A0A023DGV7), cysK (GCA01S_058_00200, A0A023DIQ4)
  O-acetyl-L-serine + hydrogen sulfide = L-cysteine + acetate [RHEA:14829]
